EMBL GEMs Pseudomonas saudimassiliensis: Histidine metabolism
Organism: Pseudomonas saudimassiliensis
10 reactions and 11 genes.
The model file names no subsystems; reactions are grouped by the subsystem or pathway that their identifiers have in BiGG, VMH, KEGG or MetaCyc, so a group may be only a fragment of its pathway.

1. Phosphoribosylpyrophosphate synthetase, EC 2.7.6.1
   ATP + Alpha-D-Ribose 5-phosphate <-> AMP + H+ + 5-Phospho-alpha-D-ribose 1-diphosphate  (cytosol)
   Genes: WP_044497550.1

2. ATP phosphoribosyltransferase, EC 2.4.2.17
   ATP + 5-Phospho-alpha-D-ribose 1-diphosphate -> Diphosphate + 1-(5-Phosphoribosyl)-ATP  (cytosol)
   Genes: WP_044497790.1

3. Phosphoribosyl-ATP pyrophosphatase, EC 3.6.1.31
   H2O + 1-(5-Phosphoribosyl)-ATP -> H+ + Diphosphate + 1-(5-Phosphoribosyl)-AMP  (cytosol)
   Genes: WP_044499516.1

4. Phosphoribosyl-AMP cyclohydrolase, EC 3.5.4.19
   H2O + 1-(5-Phosphoribosyl)-AMP -> 1-(5-Phosphoribosyl)-5-[(5-phosphoribosylamino)methylideneamino]imidazole-4-carboxamide  (cytosol)
   Genes: WP_044499517.1

5. 1-(5-phosphoribosyl)-5-[(5-phosphoribosylamino)methylideneamino)imidazole-4-carboxamide isomerase, EC 5.3.1.16
   1-(5-Phosphoribosyl)-5-[(5-phosphoribosylamino)methylideneamino]imidazole-4-carboxamide <-> 5-[(5-phospho-1-deoxyribulos-1-ylamino)methylideneamino]-1-(5-phosphoribosyl)imidazole-4-carboxamide  (cytosol)
   Genes: WP_044498973.1

6. Imidazole-glycerol-3-phosphate synthase, EC 4.1.3.-
   L-Glutamine + 5-[(5-phospho-1-deoxyribulos-1-ylamino)methylideneamino]-1-(5-phosphoribosyl)imidazole-4-carboxamide -> 5-Amino-1-(5-Phospho-D-ribosyl)imidazole-4-carboxamide + D-erythro-1-(Imidazol-4-yl)glycerol 3-phosphate + L-Glutamate + H+  (cytosol)
   Genes: WP_044498972.1 and WP_044498974.1

7. Imidazoleglycerol-phosphate dehydratase, EC 4.2.1.19
   D-erythro-1-(Imidazol-4-yl)glycerol 3-phosphate -> H2O + 3-(Imidazol-4-yl)-2-oxopropyl phosphate  (cytosol)
   Genes: WP_044498971.1

8. Histidinol-phosphate transaminase, EC 2.6.1.9
   L-Glutamate + 3-(Imidazol-4-yl)-2-oxopropyl phosphate -> 2-Oxoglutarate + L-Histidinol phosphate  (cytosol)
   Genes: WP_044497792.1

9. Histidinol-phosphatase, EC 3.1.3.15
   H2O + L-Histidinol phosphate -> L-Histidinol + Phosphate  (cytosol)
   Genes: WP_044499342.1

10. Histidinol dehydrogenase, EC 1.1.1.23
   H2O + L-Histidinol + 2 NAD+ -> 3 H+ + L-Histidine + 2 NADH  (cytosol)
   Genes: WP_044497791.1

Genes: WP_044497790.1, WP_044497791.1, WP_044499342.1, WP_044497792.1, WP_044498972.1, WP_044498974.1, WP_044498971.1, WP_044499517.1, WP_044499516.1, WP_044498973.1, WP_044497550.1